Organism: Sphingobacterium spiritivorum ATCC 33861. Proteins placed by automatic annotation (unreviewed entries).

Member: glutathione gamma-glutamate hydrolase (EC 3.4.19.13); gamma-glutamyltransferase (EC 2.3.2.2). Genes: ggt (HMPREF0766_10530, D7VHR1)
  glutathione + H2O = L-cysteinylglycine + L-glutamate [RHEA:28807]
  an S-substituted glutathione + H2O = an S-substituted L-cysteinylglycine + L-glutamate [RHEA:59468]
  an N-terminal (5-L-glutamyl)-[peptide] + an alpha-amino acid = 5-L-glutamyl amino acid + an N-terminal L-alpha-aminoacyl-[peptide] [RHEA:23904]

Pathway: glutathione metabolism (sulfur metabolism) in Sphingobacterium spiritivorum ATCC 33861.
